Phosphatidylglycerol biosynthesis in Anolis carolinensis

Class: Phospholipid metabolism. Proteins placed by automatic annotation (unreviewed entries).

Sub-pathway: phosphatidylglycerol from CDP-diacylglycerol
Step 1 of 2: CDP-diacylglycerol--glycerol-3-phosphate 1-phosphatidyltransferase (EC 2.7.8.5). Genes: pgs1 (G1KSY0)
  a CDP-1,2-diacyl-sn-glycerol + sn-glycerol 3-phosphate = a 1,2-diacyl-sn-glycero-3-phospho-(1'-sn-glycero-3'-phosphate) + CMP + H(+) [RHEA:12593]
